FMN biosynthesis in Neisseria brasiliensis

Class: Cofactor biosynthesis. Proteins placed by automatic annotation (unreviewed entries).

Sub-pathway: FMN from riboflavin (ATP route)
Step 1 of 1: riboflavin kinase (EC 2.7.1.26); FAD synthase (EC 2.7.7.2). Genes: ribF (GJU80_04065, A0A7X2GX97)
  riboflavin + ATP = FMN + ADP + H(+) [RHEA:14357]
  FMN + ATP + H(+) = FAD + diphosphate [RHEA:17237]
